A KEGG organism pathway
Organism: Frigoriglobus tundricola (Prokaryotes > Bacteria > Planctomycetota > Frigoriglobus)
Projected from a reference pathway through KEGG orthologs, so not all of it need apply to this organism.

Interactions and regulation (reference wiring, genes placed by orthology):
- Key: -> activation, -| inhibition, => induced expression, =| repressed expression, --- binding, -+- dissociation, ..> indirect effect, -/- lost interaction, ... state change.
- Sulfate/Thiosulfate is linked to the complex of FTUN_8779 [cysA]/FTUN_1611 [cysA] + FTUN_7982 [cysW] + FTUN_7983 [cysU] (relation type not given)
- Orthophosphate is linked to the complex of FTUN_7176 [pstB]/FTUN_8551 [pstB] + FTUN_8552 [pstA] + FTUN_7174 [pstC]/FTUN_8553 [pstC] + FTUN_7175 [pstS]/FTUN_8554 [pstS] (relation type not given)
- Orthophosphoric monoester is linked to FTUN_3211 [phnD] (relation type not given)
- Lipopolysaccharide is linked to the complex of FTUN_5631 [wzt] group (FTUN_5631 [wzt], FTUN_5837 [wzt], FTUN_8114 [wzt], FTUN_8531 [wzt], FTUN_0209 [wzt], FTUN_1822 [wzt]) + FTUN_5628 [wzm] group (FTUN_5628 [wzm], FTUN_5838 [wzm], FTUN_8115 [wzm], FTUN_8532 [wzm], FTUN_0210 [wzm], FTUN_1823 [wzm]) (relation type not given)
- Alkanesulfonate is linked to the complex of FTUN_8769 [ssuB]/FTUN_8649 [ssuB] + FTUN_8770 [ssuC]/FTUN_8648 [ssuC] + FTUN_8772 [ssuA]/FTUN_8647 [ssuA] (relation type not given)
- Sodium cation is linked to the complex of FTUN_5521 [natA] + FTUN_2035 [natB] (relation type not given)
- Molybdate is linked to the complex of FTUN_0912 [modF] + FTUN_2697 [modC] + FTUN_2698 [modB] + FTUN_2699 [modA] (relation type not given)
- Lipoprotein is linked to the complex of FTUN_5680 [lolD]/FTUN_7761 [lolD] + FTUN_5679 [lolC_E_F] (relation type not given)
- Lipopolysaccharide is linked to the complex of FTUN_4570 [lptB] + FTUN_8128 [lptG] + FTUN_3472 [lptF] (relation type not given)
- Betaine/Choline/L-Proline is linked to the complex of FTUN_3070 [opuA] + FTUN_5300 [opuC] (relation type not given)
- L-Valine/L-Leucine/L-Isoleucine is linked to the complex of FTUN_0817 [livF] + FTUN_0816 [livG] + FTUN_0815 [livM] + FTUN_0814 [livH] + FTUN_0813 [livK] (relation type not given)
- Phospholipid is linked to the complex of FTUN_6980 [mlaF] + FTUN_8662 [mlaE]/FTUN_0495 [mlaE] + FTUN_5408 [mlaD]/FTUN_8365 [mlaD] (relation type not given)
- Zinc cation is linked to the complex of FTUN_7436 [znuC] + FTUN_8026 [znuB] + FTUN_7437 [znuA] (relation type not given)
- AI-2/D-Ribose/D-Xylose is linked to the complex of FTUN_6447 [rbsA]/FTUN_8286 [rbsA] + FTUN_6448 [rbsC]/FTUN_8287 [rbsC] + FTUN_6445 [rbsB]/FTUN_8285 [rbsB] (relation type not given)
- Cobalt ion is linked to the complex of FTUN_4657 [cbiQ] + FTUN_8132 [cbiM] + FTUN_4656 [cbiO] + FTUN_7927 [cbiN] (relation type not given)
- Nickel is linked to the complex of FTUN_4657 [cbiQ] + FTUN_8132 [cbiM] + FTUN_4656 [cbiO] + FTUN_8856 [cbiK] (relation type not given)

Genes:
- FTUN_7984: Sulfate and thiosulfate binding protein CysP [K23163]
- FTUN_7983: Sulfate transport system permease protein CysT [K02046]
- FTUN_7982: Sulfate transport system permease protein CysW [K02047]
- FTUN_8779: Sulfate and thiosulfate import ATP-binding protein CysA [K02045; EC 7.3.2.3]
- FTUN_1611: Sulfate and thiosulfate import ATP-binding protein CysA [K02045; EC 7.3.2.3]
- FTUN_8772: Alkanesulfonate ABC transporter substrate-binding protein SsuA [K15553]
- FTUN_8647: hypothetical protein [K15553]
- FTUN_8770: Alkanesulfonate ABC transporter permease protein SsuC [K15554]
- FTUN_8648: Alkanesulfonates transport system permease protein [K15554]
- FTUN_8769: Alkanesulfonate ABC transporter ATP-binding protein SsuB [K15555; EC 7.6.2.14]
- FTUN_8649: Aliphatic sulfonates import ATP-binding protein SsuB [K15555; EC 7.6.2.14]
- FTUN_2699: hypothetical protein [K02020]
- FTUN_2698: Molybdenum ABC transporter permease protein ModB [K02018]
- FTUN_2697: hypothetical protein [K02017; EC 7.3.2.5]
- FTUN_0912: Putative molybdenum transport ATP-binding protein modF [K05776]
- FTUN_5300: Amino acid ABC transporter permease [K05845, K05846]
- FTUN_3070: ABC transporter, ATP-binding protein (cluster 13, osmolytes) [K05847; EC 7.6.2.9]
- FTUN_5408: hypothetical protein [K02067]
- FTUN_8365: hypothetical protein [K02067]
- FTUN_8662: Putative phospholipid ABC transporter permease protein MlaE [K02066]
- FTUN_0495: Phospholipid ABC transporter permease protein MlaE [K02066]
- FTUN_6980: Phospholipid ABC transporter ATP-binding protein MlaF [K02065]
- FTUN_6445: hypothetical protein [K10439]
- FTUN_8285: Sugar ABC transporter [K10439]
- FTUN_6448: ABC transporter, permease protein (cluster 2, ribose/xylose/arabinose/galactose) [K10440]
- FTUN_8287: Ribose ABC transport system, permease protein RbsC [K10440]
- FTUN_6447: Ribose import ATP-binding protein RbsA [K10441; EC 7.5.2.7]
- FTUN_8286: Ribose import ATP-binding protein RbsA [K10441; EC 7.5.2.7]
- FTUN_7175: Phosphate ABC transporter, periplasmic phosphate-binding protein PstS [K02040]
- FTUN_8554: Phosphate ABC transporter, substrate-binding protein PstS [K02040]
- FTUN_7174: Phosphate ABC transporter, permease protein PstC [K02037]
- FTUN_8553: Phosphate ABC transporter, permease protein PstC [K02037]
- FTUN_8552: Phosphate ABC transporter, permease protein PstA [K02038]
- FTUN_7176: Phosphate ABC transporter, ATP-binding protein PstB [K02036; EC 7.3.2.1]
- FTUN_8551: Phosphate ABC transporter, ATP-binding protein PstB [K02036; EC 7.3.2.1]
- FTUN_3211: Phosphonate ABC transporter phosphate-binding periplasmic component [K02044]
- FTUN_0813: Branched-chain amino acid ABC transporter, substrate-binding protein LivJ [K01999]
- FTUN_0814: Branched-chain amino acid ABC transporter, permease protein LivH [K01997]
- FTUN_0815: Branched-chain amino acid ABC transporter, permease protein LivM [K01998]
- FTUN_0816: Branched-chain amino acid ABC transporter, ATP-binding protein LivG [K01995]
- FTUN_0817: Branched-chain amino acid ABC transporter, ATP-binding protein LivF [K01996]
- FTUN_7437: Zinc ABC transporter, periplasmic-binding protein ZnuA [K09815]
- FTUN_8026: hypothetical protein [K09816]
- FTUN_7436: Zinc ABC transporter, ATP-binding protein ZnuC [K09817; EC 7.2.2.20]
- FTUN_7927: hypothetical protein [K02009]
- FTUN_8132: Substrate-specific component NikM of nickel ECF transporter [K02007]
- FTUN_4657: Transmembrane component NikQ of energizing module of nickel ECF transporter [K02008]
- FTUN_4656: ATPase component NikO of energizing module of nickel ECF transporter [K02006]
- FTUN_8856: hypothetical protein [K10094]
- FTUN_3878: hypothetical protein [K16915]
- FTUN_5628: O-antigen export system, permease protein [K09690]
- FTUN_5838: hypothetical protein [K09690]
- FTUN_8115: hypothetical protein [K09690]
- FTUN_8532: O-antigen export system permease protein RfbD [K09690]
- FTUN_0210: O-antigen export system, permease protein [K09690]
- FTUN_1823: O-antigen export system, permease protein [K09690]
- FTUN_5631: Teichoic acid export ATP-binding protein TagH [K09691; EC 7.5.2.14]
- FTUN_5837: Teichoic acid export ATP-binding protein TagH [K09691; EC 7.5.2.14]
- FTUN_8114: Teichoic acid export ATP-binding protein TagH [K09691; EC 7.5.2.14]
- FTUN_8531: Teichoic acid export ATP-binding protein TagH [K09691; EC 7.5.2.14]
- FTUN_0209: Teichoic acid export ATP-binding protein TagH [K09691; EC 7.5.2.14]
- FTUN_1822: hypothetical protein [K09691; EC 7.5.2.14]
- FTUN_2035: hypothetical protein [K09696]
- FTUN_5521: Efflux ABC transporter, ATP-binding protein [K09697; EC 7.2.2.4]
- FTUN_5679: hypothetical protein [K09808]
- FTUN_5680: Lipoprotein-releasing system ATP-binding protein LolD [K09810; EC 7.6.2.-]
- FTUN_7761: Lipoprotein-releasing system ATP-binding protein LolD [K09810; EC 7.6.2.-]
- FTUN_3472: hypothetical protein [K07091]
- FTUN_8128: hypothetical protein [K11720]
- FTUN_4570: Lipopolysaccharide ABC transporter, ATP-binding protein LptB [K06861; EC 7.5.2.5]
- FTUN_5344: Efflux ABC transporter, permease/ATP-binding protein [K11085; EC 7.5.2.6]

Name of this pathway: ABC transporters - Frigoriglobus tundricola
KEGG pathway ftj02010
Class: Environmental Information Processing > Membrane transport

The ATP-binding cassette (ABC) transporters form one of the largest known protein families, and are widespread in bacteria, archaea, and eukaryotes. They couple ATP hydrolysis to active transport of a wide variety of substrates such as ions, sugars, lipids, sterols, peptides, proteins, and drugs. The structure of a prokaryotic ABC transporter usually consists of three components; typically two integral membrane proteins each having six transmembrane segments, two peripheral proteins that bind and hydrolyze ATP, and a periplasmic (or lipoprotein) substrate-binding protein. Many of the genes for the three components form operons as in fact observed in many bacterial and archaeal genomes. On the other hand, in a typical eukaryotic ABC transporter, the membrane spanning protein and the ATP-binding protein are fused, forming a multi-domain protein with the membrane-spanning domain (MSD) and the nucleotide-binding domain (NBD).
